Organism: Flavobacterium luteum. Proteins placed by automatic annotation (unreviewed entries).

Sub-pathway: L-serine from 3-phospho-D-glycerate
Step 2 of 3: phosphoserine transaminase (EC 2.6.1.52). Genes: serC (F6464_12960, A0A7J5ABC5)
  O-phospho-L-serine + 2-oxoglutarate = 3-phosphooxypyruvate + L-glutamate [RHEA:14329]
  4-(phosphooxy)-L-threonine + 2-oxoglutarate = (R)-3-hydroxy-2-oxo-4-phosphooxybutanoate + L-glutamate [RHEA:16573]
Step 3 of 3: phosphoserine phosphatase (EC 3.1.3.3). Genes: serB (F6464_08560, A0A7J5AF66)
  O-phospho-D-serine + H2O = D-serine + phosphate [RHEA:24873]
  O-phospho-L-serine + H2O = L-serine + phosphate [RHEA:21208]

Pathway: L-serine biosynthesis (amino-acid biosynthesis) in Flavobacterium luteum.
